# Cytoskeleton organisation > microfilament network > actin polymerisation > SCAR/WAVE ARP2/3-activating complex > component BRK1

Organism: Brassica napus
Source: MapMan bin assignment (PLAZA 5.0)

Genes assigned to this bin (3):
- A04p17120
- A09p57350
- C04p51930

Identifier: 20.2.2.2.3
Parent bin: Cytoskeleton organisation > microfilament network > actin polymerisation > SCAR/WAVE ARP2/3-activating complex
